Aminoacyl-tRNA biosynthesis - Methanosarcina sp. WH1
KEGG pathway mef00970
Organism: Methanosarcina sp. WH1 (Prokaryotes > Archaea > Methanobacteriota > Methanosarcina)
Genes are placed on KEGG's reference pathway by orthology. The organism may not use every step.
Class: Genetic Information Processing > Translation

Reactions
L-Tyrosine => L-Tyrosyl-tRNA(Tyr). ATP + L-Tyrosine + tRNA(Tyr) <=> AMP + Diphosphate + L-Tyrosyl-tRNA(Tyr) (R02918, EC 6.1.1.1). Catalysed by tyrosyl-tRNA synthetase: MSWH1_2591.
L-Alanine => L-Alanyl-tRNA. ATP + L-Alanine + tRNA(Ala) <=> AMP + Diphosphate + L-Alanyl-tRNA (R03038, EC 6.1.1.7). Catalysed by alanyl-tRNA synthetase: MSWH1_0135.
L-Arginine => L-Arginyl-tRNA(Arg). ATP + L-Arginine + tRNA(Arg) <=> AMP + Diphosphate + L-Arginyl-tRNA(Arg) (R03646, EC 6.1.1.19). Catalysed by arginyl-tRNA synthetase: MSWH1_3163.
L-Aspartate => L-Aspartyl-tRNA(Asn). ATP + L-Aspartate + tRNA(Asn) <=> AMP + Diphosphate + L-Aspartyl-tRNA(Asn) (R03647, EC 6.1.1.23). Catalysed by nondiscriminating aspartyl-tRNA synthetase: MSWH1_2013.
L-Asparaginyl-tRNA(Asn) => L-Aspartyl-tRNA(Asn). L-Asparaginyl-tRNA(Asn) + L-Glutamate + Orthophosphate + ADP <=> L-Aspartyl-tRNA(Asn) + L-Glutamine + ATP + H2O (R04212, EC 6.3.5.6). Catalysed by aspartyl-tRNA(Asn)/glutamyl-tRNA(Gln) amidotransferase subunit A: MSWH1_0112; aspartyl-tRNA(Asn)/glutamyl-tRNA(Gln) amidotransferase subunit B: MSWH1_0111; aspartyl-tRNA(Asn)/glutamyl-tRNA(Gln) amidotransferase subunit C: MSWH1_0113.
L-Cysteine => L-Cysteinyl-tRNA(Cys). ATP + L-Cysteine + tRNA(Cys) <=> AMP + Diphosphate + L-Cysteinyl-tRNA(Cys) (R03650, EC 6.1.1.16). Catalysed by cysteinyl-tRNA synthetase: MSWH1_2652.
Glutaminyl-tRNA => L-Glutamyl-tRNA(Gln). Glutaminyl-tRNA + L-Glutamate + Orthophosphate + ADP <=> L-Glutamyl-tRNA(Gln) + L-Glutamine + ATP + H2O (R03905, EC 6.3.5.7). Catalysed by aspartyl-tRNA(Asn)/glutamyl-tRNA(Gln) amidotransferase subunit A: MSWH1_0112; aspartyl-tRNA(Asn)/glutamyl-tRNA(Gln) amidotransferase subunit B: MSWH1_0111; aspartyl-tRNA(Asn)/glutamyl-tRNA(Gln) amidotransferase subunit C: MSWH1_0113; glutamyl-tRNA(Gln) amidotransferase subunit E: MSWH1_1500; glutamyl-tRNA(Gln) amidotransferase subunit D: MSWH1_2259.
Glycine => Glycyl-tRNA(Gly). ATP + Glycine + tRNA(Gly) <=> AMP + Diphosphate + Glycyl-tRNA(Gly) (R03654, EC 6.1.1.14). Catalysed by glycyl-tRNA synthetase: MSWH1_3125.
L-Histidine => L-Histidyl-tRNA(His). ATP + L-Histidine + tRNA(His) <=> AMP + Diphosphate + L-Histidyl-tRNA(His) (R03655, EC 6.1.1.21). Catalysed by histidyl-tRNA synthetase: MSWH1_2488.
L-Isoleucine => L-Isoleucyl-tRNA(Ile). ATP + L-Isoleucine + tRNA(Ile) <=> AMP + Diphosphate + L-Isoleucyl-tRNA(Ile) (R03656, EC 6.1.1.5). Catalysed by isoleucyl-tRNA synthetase: MSWH1_1234.
L-Leucine => L-Leucyl-tRNA. ATP + L-Leucine + tRNA(Leu) <=> AMP + Diphosphate + L-Leucyl-tRNA (R03657, EC 6.1.1.4). Catalysed by leucyl-tRNA synthetase: MSWH1_2170.
L-Lysine => L-Lysyl-tRNA. ATP + L-Lysine + tRNA(Lys) <=> AMP + Diphosphate + L-Lysyl-tRNA (R03658, EC 6.1.1.6). Catalysed by lysyl-tRNA synthetase, class I: MSWH1_2656; lysyl-tRNA synthetase, class II: MSWH1_2637.
L-Methionine => L-Methionyl-tRNA. ATP + L-Methionine + tRNA(Met) <=> AMP + Diphosphate + L-Methionyl-tRNA (R03659, EC 6.1.1.10). Catalysed by methionyl-tRNA synthetase: MSWH1_0350.
L-Phenylalanine => L-Phenylalanyl-tRNA(Phe). ATP + L-Phenylalanine + tRNA(Phe) <=> AMP + Diphosphate + L-Phenylalanyl-tRNA(Phe) (R03660, EC 6.1.1.20). Catalysed by phenylalanyl-tRNA synthetase alpha chain: MSWH1_0124; phenylalanyl-tRNA synthetase beta chain: MSWH1_1811.
L-Proline => L-Prolyl-tRNA(Pro). ATP + L-Proline + tRNA(Pro) <=> AMP + Diphosphate + L-Prolyl-tRNA(Pro) (R03661, EC 6.1.1.15). Catalysed by prolyl-tRNA synthetase: MSWH1_0773.
L-Serine => L-Seryl-tRNA(Ser). ATP + L-Serine + tRNA(Ser) <=> AMP + Diphosphate + L-Seryl-tRNA(Ser) (R03662, EC 6.1.1.11). Catalysed by seryl-tRNA synthetase: MSWH1_0348.
L-Threonine => L-Threonyl-tRNA(Thr). ATP + L-Threonine + tRNA(Thr) <=> AMP + Diphosphate + L-Threonyl-tRNA(Thr) (R03663, EC 6.1.1.3). Catalysed by threonyl-tRNA synthetase: MSWH1_1475.
L-Tryptophan => L-Tryptophanyl-tRNA(Trp). ATP + L-Tryptophan + tRNA(Trp) <=> AMP + Diphosphate + L-Tryptophanyl-tRNA(Trp) (R03664, EC 6.1.1.2). Catalysed by tryptophanyl-tRNA synthetase: MSWH1_0125.
L-Valine => L-Valyl-tRNA(Val). ATP + L-Valine + tRNA(Val) <=> AMP + Diphosphate + L-Valyl-tRNA(Val) (R03665, EC 6.1.1.9). Catalysed by valyl-tRNA synthetase: MSWH1_0972.
L-Aspartate => L-Aspartyl-tRNA(Asp). tRNA(Asp) + L-Aspartate + ATP <=> L-Aspartyl-tRNA(Asp) + Diphosphate + AMP (R05577, EC 6.1.1.23). Catalysed by nondiscriminating aspartyl-tRNA synthetase: MSWH1_2013.
L-Glutamate => L-Glutamyl-tRNA(Glu). tRNA(Glu) + L-Glutamate + ATP <=> L-Glutamyl-tRNA(Glu) + Diphosphate + AMP (R05578, EC 6.1.1.17). Catalysed by glutamyl-tRNA synthetase: MSWH1_2721.
L-Serine => L-Seryl-tRNA(Sec). ATP + L-Serine + tRNA(Sec) <=> AMP + Diphosphate + L-Seryl-tRNA(Sec) (R08218, EC 6.1.1.11). Catalysed by seryl-tRNA synthetase: MSWH1_0348.
O-Phospho-L-serine => O-Phosphoseryl-tRNA(Cys). O-Phospho-L-serine + tRNA(Cys) + ATP <=> O-Phosphoseryl-tRNA(Cys) + Diphosphate + AMP (R08576, EC 6.1.1.27). Catalysed by O-phosphoseryl-tRNA synthetase: MSWH1_3131.
O-Phosphoseryl-tRNA(Cys) => L-Cysteinyl-tRNA(Cys). O-Phosphoseryl-tRNA(Cys) + Hydrogen sulfide <=> L-Cysteinyl-tRNA(Cys) + Orthophosphate (R08577, EC 2.5.1.73). Catalysed by Sep-tRNA:Cys-tRNA synthetase: MSWH1_2638.
L-Pyrrolysine => L-Pyrrolysyl-tRNA(Pyl). ATP + L-Pyrrolysine + tRNA(Pyl) <=> AMP + Diphosphate + L-Pyrrolysyl-tRNA(Pyl) (R08578, EC 6.1.1.26). Catalysed by pyrrolysyl-tRNA synthetase: MSWH1_3068.

Other genes on the map
MSWH1_3229: tRNA-Ala [K14218]
MSWH1_3223: tRNA-Ala [K14218]
MSWH1_3246: tRNA-Ala [K14218]
MSWH1_3240: tRNA-Arg [K14219]
MSWH1_3259: tRNA-Arg [K14219]
MSWH1_3222: tRNA-Arg [K14219]
MSWH1_3260: tRNA-Arg [K14219]
MSWH1_3212: tRNA-Arg [K14219]
MSWH1_3219: tRNA-Asn [K14220]
MSWH1_3221: tRNA-Asn [K14220]
MSWH1_3206: tRNA-Asp [K14221]
MSWH1_3202: tRNA-Cys [K14222]
MSWH1_3203: tRNA-Cys [K14222]
MSWH1_3244: tRNA-Gln [K14223]
MSWH1_3261: tRNA-Gln [K14223]
MSWH1_3226: tRNA-Glu [K14224]
MSWH1_3227: tRNA-Glu [K14224]
MSWH1_3213: tRNA-Glu [K14224]
MSWH1_3242: tRNA-Gly [K14225]
MSWH1_3236: tRNA-Gly [K14225]
MSWH1_3233: tRNA-Gly [K14225]
MSWH1_3215: tRNA-Gly [K14225]
MSWH1_3253: tRNA-Gly [K14225]
MSWH1_3245: tRNA-His [K14226]
MSWH1_3224: tRNA-Ile [K14227]
MSWH1_3225: tRNA-Ile [K14227]
MSWH1_3243: tRNA-Leu [K14228]
MSWH1_3216: tRNA-Leu [K14228]
MSWH1_3217: tRNA-Leu [K14228]
MSWH1_3232: tRNA-Leu [K14228]
MSWH1_3241: tRNA-Leu [K14228]
MSWH1_3214: tRNA-Leu [K14228]
MSWH1_3262: tRNA-Lys [K14229]
MSWH1_3248: tRNA-Lys [K14229]
MSWH1_3252: tRNA-Met [K14230]
MSWH1_3204: tRNA-Met [K14230]
MSWH1_3205: tRNA-Met [K14230]
MSWH1_3220: tRNA-Met [K14230]
MSWH1_3234: tRNA-Phe [K14231]
MSWH1_3237: tRNA-Phe [K14231]
MSWH1_3254: tRNA-Pro [K14232]
MSWH1_3211: pseudogene [K14232]
MSWH1_3210: tRNA-Pro [K14232]
MSWH1_3247: tRNA-Ser [K14233]
MSWH1_3256: tRNA-Ser [K14233]
MSWH1_3257: tRNA-Ser [K14233]
MSWH1_3218: tRNA-Ser [K14233]
MSWH1_3208: tRNA-Thr [K14234]
MSWH1_3258: tRNA-Thr [K14234]
MSWH1_3255: tRNA-Thr [K14234]
MSWH1_3207: tRNA-Tyr [K14236]
MSWH1_3209: tRNA-Val [K14237]
MSWH1_3238: tRNA-Val [K14237]
MSWH1_3235: tRNA-Val [K14237]
MSWH1_3239: tRNA-Val [K14237]
